Nitrate reduction (assimilation) in Talaromyces amestolkiae

Class: Nitrogen metabolism. Proteins placed by automatic annotation (unreviewed entries).

Member: nitrite reductase [NAD(P)H] (EC 1.7.1.4); nitrite reductase (NADH) (EC 1.7.1.15). Genes: BHQ10_002077 (A0A364KR97)
  NH4(+) + 3 NAD(+) + 2 H2O = nitrite + 3 NADH + 5 H(+) [RHEA:24628]
  NH4(+) + 3 NADP(+) + 2 H2O = nitrite + 3 NADPH + 5 H(+) [RHEA:24632]
